Nucleotide metabolism > purines > extracellular ATP > adenine uptake transporter (AZG)
Oryza brachyantha, MapMan bin assignment (PLAZA 5.0)

Identifier: 6.1.6.5
Parent bin: Nucleotide metabolism > purines > extracellular ATP

Genes assigned to this bin (2):
- OB11G18980
- OB05G20430
